Starch biosynthesis in Trifolium subterraneum

Class: Glycan biosynthesis. Proteins placed by automatic annotation (unreviewed entries).

Member: glucose-1-phosphate adenylyltransferase (EC 2.7.7.27). Genes: TSUD_254130 (A0A2Z6NGW5), TSUD_254120 (A0A2Z6NNT9), TSUD_147710 (A0A2Z6P610)
  alpha-D-glucose 1-phosphate + ATP + H(+) = ADP-alpha-D-glucose + diphosphate [RHEA:12120]
Member: starch synthase (EC 2.4.1.21). Genes: TSUD_275150 (A0A2Z6MW63), TSUD_380510 (A0A2Z6NE01), TSUD_83310 (A0A2Z6NF52), TSUD_399600 (A0A2Z6NJG7), TSUD_88500 (A0A2Z6PHQ7)
  [(1->4)-alpha-D-glucosyl](n) + ADP-alpha-D-glucose = [(1->4)-alpha-D-glucosyl](n+1) + ADP + H(+) [RHEA:18189]
Other members. Genes: TSUD_129740 (A0A2Z6MB59), TSUD_311340 (A0A2Z6MK26), TSUD_311330 (A0A2Z6MZJ2), TSUD_392180 (A0A2Z6N118), TSUD_359870 (A0A2Z6NU50)
